Organism: Tripterygium wilfordii
Source: MapMan bin assignment (PLAZA 5.0)

Genes assigned to this bin (2):
- TWI53G0927
- TWI09G0619

MapMan bin: Cellular respiration > pyruvate oxidation > mitochondrial pyruvate dehydrogenase complex > dihydrolipoamide dehydrogenase component E3
Identifier: 2.2.1.3
Parent bin: Cellular respiration > pyruvate oxidation > mitochondrial pyruvate dehydrogenase complex
